# Terpenoid backbone biosynthesis - Schlesneria sp. DSM 10557
KEGG pathway schl00900
Organism: Schlesneria sp. DSM 10557 (Prokaryotes > Bacteria > Planctomycetota > Schlesneria)
Derived from the reference map by orthology, which does not show that the pathway is active here.
Only part of this genome's gene assignments is listed here.
Class: Metabolism > Metabolism of terpenoids and polyketides

[C5 isoprenoid biosynthesis, non-mevalonate pathway (module M00096, complete in this genome)]
1. D-Glyceraldehyde 3-phosphate + Pyruvate <=> 1-Deoxy-D-xylulose 5-phosphate. Pyruvate + D-Glyceraldehyde 3-phosphate <=> 1-Deoxy-D-xylulose 5-phosphate + CO2 (R05636, EC 2.2.1.7). Catalysed by 1-deoxy-D-xylulose-5-phosphate synthase: dxs (QJS52_17650).
2. 1-Deoxy-D-xylulose 5-phosphate => 2-C-Methyl-D-erythritol 4-phosphate. Reaction R05688.
3. 2-C-Methyl-D-erythritol 4-phosphate => 4-(Cytidine 5'-diphospho)-2-C-methyl-D-erythritol. Reaction R05633.
4. 4-(Cytidine 5'-diphospho)-2-C-methyl-D-erythritol => 2-Phospho-4-(cytidine 5'-diphospho)-2-C-methyl-D-erythritol. 4-(Cytidine 5'-diphospho)-2-C-methyl-D-erythritol + ATP <=> 2-Phospho-4-(cytidine 5'-diphospho)-2-C-methyl-D-erythritol + ADP (R05634, EC 2.7.1.148). Catalysed by 4-diphosphocytidyl-2-C-methyl-D-erythritol kinase: ispE (QJS52_16735).
5. 2-Phospho-4-(cytidine 5'-diphospho)-2-C-methyl-D-erythritol => 2-C-Methyl-D-erythritol 2,4-cyclodiphosphate. 2-Phospho-4-(cytidine 5'-diphospho)-2-C-methyl-D-erythritol <=> 2-C-Methyl-D-erythritol 2,4-cyclodiphosphate + CMP (R05637, EC 4.6.1.12). Catalysed by 2-C-methyl-D-erythritol 2,4-cyclodiphosphate synthase: ispF (QJS52_13660).
6. 2-C-Methyl-D-erythritol 2,4-cyclodiphosphate => 1-Hydroxy-2-methyl-2-butenyl 4-diphosphate. 2-C-Methyl-D-erythritol 2,4-cyclodiphosphate + 2 Reduced ferredoxin <=> 1-Hydroxy-2-methyl-2-butenyl 4-diphosphate + H2O + 2 Oxidized ferredoxin (R08689, EC 1.17.7.1). Catalysed by (E)-4-hydroxy-3-methylbut-2-enyl-diphosphate synthase: ispG (QJS52_22230). Alternatively: 1-Hydroxy-2-methyl-2-butenyl 4-diphosphate + H2O + Oxidized flavodoxin <=> 2-C-Methyl-D-erythritol 2,4-cyclodiphosphate + Reduced flavodoxin (R10859, EC 1.17.7.3). Catalysed by (E)-4-hydroxy-3-methylbut-2-enyl-diphosphate synthase: ispG.
7. 1-Hydroxy-2-methyl-2-butenyl 4-diphosphate => Isopentenyl diphosphate. 1-Hydroxy-2-methyl-2-butenyl 4-diphosphate + 2 Reduced ferredoxin + 2 H+ <=> Isopentenyl diphosphate + 2 Oxidized ferredoxin + H2O (R05884, EC 1.17.7.4). Catalysed by 4-hydroxy-3-methylbut-2-en-1-yl diphosphate reductase: ispH (QJS52_16715).
8. Isopentenyl diphosphate <=> Dimethylallyl diphosphate. Reaction R01123.

[Further reactions]
- 1-Hydroxy-2-methyl-2-butenyl 4-diphosphate => Dimethylallyl diphosphate. Dimethylallyl diphosphate + 2 Oxidized ferredoxin + H2O <=> 1-Hydroxy-2-methyl-2-butenyl 4-diphosphate + 2 Reduced ferredoxin + 2 H+ (R08210, EC 1.17.7.4). Catalysed by 4-hydroxy-3-methylbut-2-en-1-yl diphosphate reductase: ispH.

[Modules complete in this genome]
- C5 isoprenoid biosynthesis, non-mevalonate pathway (M00096)
